Cationic antimicrobial peptide (CAMP) resistance - Psychrobacter cibarius
KEGG pathway pcia01503
Organism: Psychrobacter cibarius (Prokaryotes > Bacteria > other Gammaproteobacteria > Psychrobacter)
Derived from the reference map by orthology, which does not show that the pathway is active here.
Class: Human Diseases > Drug resistance: antimicrobial

[Interactions and regulation (reference wiring, genes placed by orthology)]
Q6344_06370 [cpxR] induces expression of Q6344_00940 [degP] and Q6344_00780 [dsbA].
Q6344_10195 [acrA]/Q6344_13985 [acrA] binds Q6344_10200 [acrB]/Q6344_13980 [acrB].
The complex of Q6344_10195 [acrA]/Q6344_13985 [acrA] + Q6344_10200 [acrB]/Q6344_13980 [acrB] binds Q6344_05340 [tolC].
lpxA activates KDO2-lipid A.

[Genes]
Q6344_10740: phosphoethanolamine--lipid A transferase [K03760; EC 2.7.8.43]
Q6344_06370: response regulator transcription factor [K07662]
Q6344_00940: Do family serine endopeptidase [K04771; EC 3.4.21.107]
Q6344_00780: thiol:disulfide interchange protein DsbA/DsbL [K03673; EC 1.8.4.15]
Q6344_10195: efflux RND transporter periplasmic adaptor subunit [K03585]
Q6344_13985: efflux RND transporter periplasmic adaptor subunit [K03585]
Q6344_10200: efflux RND transporter permease subunit [K18138]
Q6344_13980: efflux RND transporter permease subunit [K18138]
Q6344_05340: TolC family protein [K12340]
lpxA (Q6344_04085): acyl-ACP--UDP-N-acetylglucosamine O-acyltransferase [K00677; EC 2.3.1.129]
